Urea cycle in Pseudodonghicola xiamenensis

Class: Nitrogen metabolism. Proteins placed by automatic annotation (unreviewed entries).

Sub-pathway: L-ornithine and urea from L-arginine
Step 1 of 1: arginase (EC 3.5.3.1). Genes: argI (GCM10010961_44120, A0A8J3H9U0)
  L-arginine + H2O = urea + L-ornithine [RHEA:20569]
